Cell cycle organisation > cytokinesis > cell-plate formation > protein kinase (alpha-AURORA/AUR)
Gossypium hirsutum, MapMan bin assignment (PLAZA 5.0)

Identifier: 13.4.2.1
Parent bin: Cell cycle organisation > cytokinesis > cell-plate formation

Genes assigned to this bin (4):
- Gohir.A05G044900
- Gohir.A07G022192
- Gohir.D05G046600
- Gohir.D07G024100
